L-histidine degradation into L-glutamate in Algibacter marinivivus

Class: Amino-acid degradation. Proteins placed by automatic annotation (unreviewed entries).

Sub-pathway: N-formimidoyl-L-glutamate from L-histidine
Step 1 of 3: histidine ammonia-lyase (EC 4.3.1.3). Genes: hutH (DIS18_12910, A0A2U2X2Z4)
  L-histidine = trans-urocanate + NH4(+) [RHEA:21232]
Step 2 of 3: urocanate hydratase (EC 4.2.1.49). Genes: DIS18_12915 (A0A2U2X305)
  4-imidazolone-5-propanoate = trans-urocanate + H2O [RHEA:13101]
Step 3 of 3: imidazolonepropionase (EC 3.5.2.7). Genes: hutI (DIS18_09380, A0A2U2X3U5)
  4-imidazolone-5-propanoate + H2O = N-formimidoyl-L-glutamate [RHEA:23660]
